One subsystem of Gut microbiome atlas model msp_0616, a genome-scale metabolic model of Prevotella buccae (metagenomic species pangenome msp_0616): 18 reactions.
The model file names no subsystems; reactions are grouped by the subsystem or pathway that their identifiers have in BiGG, VMH, KEGG or MetaCyc, so a group may be only a fragment of its pathway.

- ATP + H+ + L-Tyrosine + tRNA(Tyr) -> PPi + AMP + L-Tyrosyl-tRNA(Tyr) in the cytosol. L-Tyrosine:tRNA(Tyr) ligase (AMP-forming) (EC 6.1.1.1), no gene assigned.
- ATP + L-Alanine + H+ + tRNA(Ala) -> PPi + AMP + L-Alanyl-tRNA in the cytosol. L-Alanine:tRNA(Ala) ligase (AMP-forming) (EC 6.1.1.7), no gene assigned.
- ATP + L-Arginine + H+ + tRNA(Arg) -> PPi + AMP + L-Arginyl-tRNA in the cytosol. L-Arginine:tRNA(Arg) ligase (AMP-forming) (EC 6.1.1.19), no gene assigned.
- ATP + H+ + L-Asparagine + tRNA(Asn) -> PPi + AMP + Asn-tRNA(Asn) in the cytosol. L-Asparagine:tRNA(Asn) ligase (AMP-forming) (EC 6.1.1.22), no gene assigned.
- ATP + H+ + L-Cysteine + tRNA(Cys) -> PPi + AMP + L-Cysteinyl-tRNA(Cys) in the cytosol. L-Cysteine:tRNA(Cys) ligase (AMP-forming) (EC 6.1.1.16), no gene assigned.
- ATP + L-Glutamine + H+ + tRNA(Gln) -> PPi + AMP + Gln-tRNA(Gln) in the cytosol. L-Glutamine:tRNA(Gln) ligase (AMP-forming) (EC 6.1.1.18), no gene assigned.
- ATP + Glycine + H+ + tRNA(Gly) -> PPi + AMP + Glycyl-tRNA(Gly) in the cytosol. Glycine:tRNA(Gly) ligase (AMP-forming) (EC 6.1.1.14), no gene assigned.
- ATP + H+ + L-Histidine + tRNA(His) -> PPi + AMP + L-Histidyl-tRNA(His) in the cytosol. L-Histidine:tRNA(His) ligase (AMP-forming) (EC 6.1.1.21), no gene assigned.
- ATP + H+ + L-Isoleucine + tRNA(Ile) -> PPi + AMP + L-Isoleucyl-tRNA(Ile) in the cytosol. L-Isoleucine:tRNA(Ile) ligase (AMP-forming) (EC 6.1.1.5), no gene assigned.
- ATP + H+ + L-Leucine + tRNA(Leu) -> PPi + AMP + L-Leucyl-tRNA in the cytosol. L-Leucine:tRNA(Leu) ligase (AMP-forming) (EC 6.1.1.4), no gene assigned.
- ATP + L-Methionine + H+ + tRNA(Met) -> PPi + AMP + L-Methionyl-tRNA in the cytosol. L-Methionine:tRNAMet ligase (AMP-forming) (EC 6.1.1.10), no gene assigned.
- ATP + L-Phenylalanine + H+ + tRNA(Phe) -> PPi + AMP + L-Phenylalanyl-tRNA(Phe) in the cytosol. L-Phenylalanine:tRNA(Ala) ligase (AMP-forming) (EC 6.1.1.20), no gene assigned.
- ATP + H+ + L-Proline + tRNA(Pro) -> PPi + AMP + L-Prolyl-tRNA(Pro) in the cytosol. L-Proline:tRNA(Pro) ligase (AMP-forming) (EC 6.1.1.15), no gene assigned.
- ATP + L-Serine + tRNA(Ser) -> PPi + AMP + L-Seryl-tRNA(Ser) in the cytosol. L-Serine:tRNA(Ser) ligase (AMP-forming) (EC 6.1.1.11), no gene assigned.
- ATP + L-Threonine + tRNA(Thr) -> PPi + AMP + L-Threonyl-tRNA(Thr) in the cytosol. L-Threonine:tRNA(Thr) ligase (AMP-forming) (EC 6.1.1.3), no gene assigned.
- ATP + L-Tryptophan + H+ + tRNA(Trp) -> PPi + AMP + L-Tryptophanyl-tRNA(Trp) in the cytosol. L-Tryptophan -tRNA(Trp) ligase (AMP-forming) (EC 6.1.1.2), no gene assigned.
- ATP + H+ + L-Valine + tRNA(Val) -> PPi + AMP + L-Valyl-tRNA(Val) in the cytosol. L-Valine:tRNAVal ligase (AMP-forming) (EC 6.1.1.9), no gene assigned.
- ATP + L-Aspartate + H+ + tRNA(Asp) -> PPi + AMP + L-Aspartyl-tRNA(Asp) in the cytosol. L-Aspartate:tRNA(Asp) ligase (AMP-forming) (EC 6.1.1.12, 6.1.1.23), no gene assigned.

Subsystem: Aminoacyl-tRNA biosynthesis